MapMan bin: Redox homeostasis > ascorbate-based redox regulation > ascorbate peroxidase (APX)
Species: Spirodela polyrhiza
Database: MapMan bin assignment (PLAZA 5.0)
Identifier: 10.5.1
Parent bin: Redox homeostasis > ascorbate-based redox regulation

Genes assigned to this bin (8):
- Spipo0G0091000
- Spipo0G0122600
- Spipo0G0129600
- Spipo11G0007500
- Spipo11G0041800
- Spipo21G0000700
- Spipo23G0031500
- Spipo9G0044500
